Protein homeostasis > protein quality control > ER Quality Control (ERQC) machinery > calnexin/calreticulin chaperone system > CNX-CRT cycle > ER luminal lectin chaperone (CRT)
Arabidopsis thaliana, MapMan bin assignment (MapMan store resource 532)

Identifier: 19.1.1.1.1.2
Parent bin: Protein homeostasis > protein quality control > ER Quality Control (ERQC) machinery > calnexin/calreticulin chaperone system > CNX-CRT cycle

Genes assigned to this bin (3):
- CRT1a (calreticulin 1a)
- CRT1b (calreticulin 1b)
- CRT3 (calreticulin 3)
